Organism: Shewanella algae. Proteins placed by automatic annotation (unreviewed entries).

Member: anhydro-N-acetylmuramic acid kinase (EC 2.7.1.170). Genes: anmK (NCTC10738_02872, A0A380AJ04)
  1,6-anhydro-N-acetyl-beta-muramate + ATP + H2O = N-acetyl-D-muramate 6-phosphate + ADP + H(+) [RHEA:24952]

Pathway: 1,6-anhydro-N-acetylmuramate degradation (amino-sugar metabolism) in Shewanella algae.
